Organism: Bradyrhizobium diazoefficiens USDA 110. Proteins placed by automatic annotation (unreviewed entries).

Member: 6-carboxytetrahydropterin synthase (EC 4.1.2.50). Genes: bll2482 (Q89SC1)
  7,8-dihydroneopterin 3'-triphosphate + H2O = 6-carboxy-5,6,7,8-tetrahydropterin + triphosphate + acetaldehyde + 2 H(+) [RHEA:27966]

Pathway: 7-cyano-7-deazaguanine biosynthesis (purine metabolism) in Bradyrhizobium diazoefficiens USDA 110.
